# Glycosaminoglycan biosynthesis - heparan sulfate / heparin - Nanorana parkeri (Xizang Plateau frog)
KEGG pathway npr00534
Organism: Nanorana parkeri (Xizang Plateau frog) (Eukaryotes > Animals > Amphibians > Anura)
The steps and any description are KEGG's general ones. This genome's genes are matched to them by orthology.
Class: Metabolism > Glycan biosynthesis and metabolism

Heparan sulfate (HS) and heparin (Hep) are glycosaminoglycans with repeating disaccharide units that consist of alternating residues of alpha-D-glucosamine (GlcN) and uronic acid, the latter being either beta-D-glucuronic acid (GlcA) or alpha-L-iduronic acid (IdoA). In these sugar residues, sulfation modification may be performed at various positions. Structural studies show that Hep possesses a higher degree of sulfation than HS. The biosynthesis of HS/Hep occurs with the addition of the first GlcNAc residue by EXTL3 glycosyltransferase after completion of tetrasaccharide linkage region attached to serine residue of a core protein. The chain polymeraization is then catalyzed by EXT1 and EXT2 transferases. As the chain polymerizes, HS/Hep undergoes a series of modification reactions including N-deacetylation, N-sulfation, epimerization, and subsequently O-sulfation. As final products of biosynthesis, HS is present in the form of hepran sulfate proteoglycan (HSPG) whereas Hep exists as a sugar chain without a core protein. The proteoglycan families with HS, as well as CS (chondroitin sulfate), DS (dermatan sulfate), and KS (keratan sulfate), are composed of two main types depending on the subcellular locations: cell membrane and extracellular matrix. HS/Hep has been shown to bind to a variety of molecules, such as growth factors, chemokines, morphogens, and extracellular matrix components.

## Glycosaminoglycan biosynthesis, linkage tetrasaccharide (module M00057, complete in this genome)
1) [Protein]-L-serine => (Xyl)1 (Ser)1. UDP-D-xylose + [Protein]-L-serine <=> UDP + G00154 (R05925, EC 2.4.2.26). Catalysed by protein xylosyltransferase: XYLT2 (108796396), XYLT1 (108799804).
2) (Xyl)1 (Ser)1 => (Gal)1 (Xyl)1 (Ser)1. UDP-D-galactose + G00154 <=> UDP + G00155 (R05926, EC 2.4.1.133). Catalysed by xylosylprotein 4-beta-galactosyltransferase: B4GALT7 (108798025).
3) (Gal)1 (Xyl)1 (Ser)1 => (Gal)2 (Xyl)1 (Ser)1. UDP-D-galactose + G00155 <=> UDP + G00156 (R05927, EC 2.4.1.134). Catalysed by galactosylxylosylprotein 3-beta-galactosyltransferase: B3GALT6 (108784315).
4) (Gal)2 (Xyl)1 (Ser)1 => (Gal)2 (GlcA)1 (Xyl)1 (Ser)1. UDP-D-glucuronate + G00156 <=> UDP + G00157 (R05928, EC 2.4.1.135). Catalysed by galactosylgalactosylxylosylprotein 3-beta-glucuronosyltransferase 3: B3GAT3 (108794145).

## Glycosaminoglycan biosynthesis, heparan sulfate backbone (module M00059, complete in this genome)
1) (Gal)2 (GlcA)1 (Xyl)1 (Ser)1 => (Gal)2 (GlcA)1 (GlcNAc)1 (Xyl)1 (Ser)1. UDP-N-acetyl-D-glucosamine + G00157 <=> UDP + G00162 (R05930, EC 2.4.1.223). Catalysed by alpha-1,4-N-acetylglucosaminyltransferase EXTL2: EXTL2 (108791470); alpha-1,4-N-acetylglucosaminyltransferase EXTL3: EXTL3 (108802201).
2) (Gal)2 (GlcA)1 (GlcNAc)1 (Xyl)1 (Ser)1 => (Gal)2 (GlcA)2 (GlcNAc)1 (Xyl)1 (Ser)1. UDP-D-glucuronate + G00162 <=> UDP + G00163 (R05935, EC 2.4.1.225). Catalysed by glucuronyl/N-acetylglucosaminyl transferase EXT1: EXT1 (108790563); glucuronyl/N-acetylglucosaminyl transferase EXT2: EXT2 (108786158).
3) (Gal)2 (GlcA)2 (GlcNAc)1 (Xyl)1 (Ser)1 => (Gal)2 (GlcA)2 (GlcNAc)2 (Xyl)1 (Ser)1. UDP-N-acetyl-D-glucosamine + G00163 <=> UDP + G00164 (R05936, EC 2.4.1.224). Catalysed by alpha-1,4-N-acetylglucosaminyltransferase EXTL3: EXTL3.

## Further reactions
- G00164 + UDP-D-glucuronate <=> G00165 + UDP (R10138, EC 2.4.1.225). Catalysed by glucuronyl/N-acetylglucosaminyl transferase EXT1: EXT1; glucuronyl/N-acetylglucosaminyl transferase EXT2: EXT2.
- G00165 + UDP-N-acetyl-D-glucosamine <=> G13062 + UDP (R10139, EC 2.4.1.224). Catalysed by glucuronyl/N-acetylglucosaminyl transferase EXT1: EXT1; glucuronyl/N-acetylglucosaminyl transferase EXT2: EXT2.

## Other genes on the map
- HS3ST1 (108785216): [heparan sulfate]-glucosamine 3-sulfotransferase 1 [K01024; EC 2.8.2.23]
- 108788983: [heparan sulfate]-glucosamine 3-sulfotransferase 1 [K01024; EC 2.8.2.23]
- GLCE (108796035): heparosan-N-sulfate-glucuronate 5-epimerase [K01793; EC 5.1.3.17]
- HS2ST1 (108786590): heparan sulfate 2-O-sulfotransferase HS2ST1 [K02513; EC 2.8.2.-]
- HS6ST1 (108792357): heparan sulfate 6-O-sulfotransferase HS6ST1 [K02514; EC 2.8.2.-]
- NDST1 (108786330): heparan sulfate N-deacetylase/N-sulfotransferase NDST1 [K02576; EC 3.5.1.-, 2.8.2.8]
- NDST2 (108798216): heparan sulfate N-deacetylase/N-sulfotransferase NDST2 [K02577; EC 3.5.1.-, 2.8.2.8]
- 108792214: heparan sulfate N-deacetylase/N-sulfotransferase NDST3 [K02578; EC 3.5.1.-, 2.8.2.8]
- 108792206: heparan sulfate N-deacetylase/N-sulfotransferase NDST4 [K02579; EC 3.5.1.-, 2.8.2.8]
- 108783720: [heparan sulfate]-glucosamine 3-sulfotransferase 2 [K07808; EC 2.8.2.29]
- HS6ST2 (108793999): heparan sulfate 6-O-sulfotransferase HS6ST2 [K08102; EC 2.8.2.-]
- 108800146: heparan sulfate 6-O-sulfotransferase HS6ST3 [K08103; EC 2.8.2.-]
- HS3ST5 (108789380): [heparan sulfate]-glucosamine 3-sulfotransferase 5 [K08104; EC 2.8.2.23]

## Modules complete in this genome
- Glycosaminoglycan biosynthesis, linkage tetrasaccharide (M00057)
- Glycosaminoglycan biosynthesis, heparan sulfate backbone (M00059)
